Pathway: C5-Branched dibasic acid metabolism - Alligator sinensis (Chinese alligator)
KEGG pathway asn00660
Organism: Alligator sinensis (Chinese alligator) (Eukaryotes > Animals > Reptiles > Crocodylia)
The steps and any description are KEGG's general ones. This genome's genes are matched to them by orthology.
Class: Metabolism > Carbohydrate metabolism

Reactions
- cis-Aconitate => Itaconate. cis-Aconitate <=> Itaconate + CO2 (R02243, EC 4.1.1.6). Catalysed by aconitate decarboxylase: ACOD1 (102369682), 102377148.
- (3S)-Citramalyl-CoA <=> Pyruvate. (3S)-Citramalyl-CoA <=> Acetyl-CoA + Pyruvate (R00237, EC 4.1.3.25). Catalysed by (S)-citramalyl-CoA lyase: CLYBL (102373152).
